A KEGG organism pathway
Organism: Sarcophilus harrisii (Tasmanian devil) (Eukaryotes > Animals > Mammals > other Metatheria)
Genes are placed on KEGG's reference pathway by orthology. The organism may not use every step.

Interactions and regulation (reference wiring, genes placed by orthology):
* TCN1 binds Cyanocobalamin/Methylcobalamin/Cobamide coenzyme.
* ZNF76/ZNF143 binds HCFC1/116420403 [HCFC1].
* ZNF76/ZNF143 is linked to THAP11 (relation type not given).
* HCFC1/116420403 [HCFC1] induces expression of MMACHC.
* MMAB activates Cob(II)alamin by binding.
* Cobamide coenzyme activates MMUT.
* Cobamide coenzyme binds MMAA.
* MMAA binds MMUT.
* CBLIF binds Cyanocobalamin/Methylcobalamin/Cobamide coenzyme.
* TCN2 binds Cyanocobalamin/Methylcobalamin/Cobamide coenzyme.
* TCN2 binds CD320.
* CD320 binds TCN2.
* TCN2 dissociates from Cyanocobalamin/Methylcobalamin/Cobamide coenzyme.
* Hydroxocobalamin/Cyanocobalamin/Methylcobalamin activates MMACHC by binding.
* Cob(II)alamin binds MMADHC.
* Cob(II)alamin activates MMADHC by binding.
* MMADHC changes state to Cob(II)alamin.
* [Methionine synthase]-cob(II)alamin activates MTRR by binding.

Genes:
* PRDX1 (100914302): peroxiredoxin-1 [K13279; EC 1.11.1.24]
* MMACHC (100914568): methylmalonic aciduria and homocystinuria type C protein isoform X2 [K14618; EC 1.16.1.6, 2.5.1.151]
* THAP11 (100915644): THAP domain-containing protein 11 [K23211]
* LMBRD1 (100916474): probable lysosomal cobalamin transporter [K14617]
* MTR (100919158): methionine synthase isoform X1 [K00548; EC 2.1.1.13]
* CBLIF (100919975): cobalamin binding intrinsic factor [K14615]
* MMADHC (100920018): methylmalonic aciduria and homocystinuria type D protein, mitochondrial [K26006]
* ZNF76 (100920311): zinc finger protein 76 isoform X1 [K20828]
* TCN1 (100921017): transcobalamin-1 [K25741]
* ZNF143 (100921116): zinc finger protein 143 isoform X1 [K20828]
* MMAA (100921887): methylmalonic aciduria type A protein, mitochondrial isoform X1 [K07588; EC 3.6.5.-]
* CD320 (100921926): CD320 antigen isoform X1 [K06734]
* MMUT (100922918): methylmalonyl-CoA mutase, mitochondrial [K01847; EC 5.4.99.2]
* MTRR (100923220): methionine synthase reductase isoform X1 [K00597; EC 1.16.1.8]
* HCFC1 (100923376): host cell factor 1 isoform X1 [K14966]
* TCN2 (100927241): transcobalamin-2 [K14619]
* MMAB (100928950): corrinoid adenosyltransferase isoform X1 [K00798; EC 2.5.1.17]
* ABCD4 (100933262): ATP-binding cassette sub-family D member 4 isoform X1 [K05678; EC 7.6.2.8]
* 116420403: host cell factor 1-like isoform X1 [K14966]

Compounds on the reference map, across all species:
L-Methionine; Succinyl-CoA; Tetrahydrofolate; L-Homocysteine; Cobamide coenzyme; 5-Methyltetrahydrofolate; Cob(II)alamin; (R)-Methylmalonyl-CoA; Cyanocobalamin; [Methionine synthase]-cob(II)alamin; [Methionine synthase]-methylcob(III)alamin; Methylcobalamin; Hydroxocobalamin; [Methionine synthase]-cob(I)alamin

Name of this pathway: Cobalamin transport and metabolism - Sarcophilus harrisii (Tasmanian devil)
KEGG pathway shr04980
Class: Organismal Systems > Digestive system

Related pathways:
* Cysteine and methionine metabolism; Valine, leucine and isoleucine degradation; One carbon pool by folate; Endocytosis; Vitamin digestion and absorption
